Pathway: Folate biosynthesis - Azorhizobium caulinodans
KEGG pathway azc00790
Organism: Azorhizobium caulinodans (Prokaryotes > Bacteria > Alphaproteobacteria > Azorhizobium)
Derived from the reference map by orthology, which does not show that the pathway is active here.
Class: Metabolism > Metabolism of cofactors and vitamins

Tetrahydrofolate biosynthesis, GTP => THF (module M00126, complete in this genome):
Step 1: GTP => Formamidopyrimidine nucleoside triphosphate. GTP + H2O <=> Formamidopyrimidine nucleoside triphosphate (R00428, EC 3.5.4.16). Catalysed by GTP cyclohydrolase IA: AZC_0942.
Step 2: Formamidopyrimidine nucleoside triphosphate => 2,5-Diaminopyrimidine nucleoside triphosphate. Formamidopyrimidine nucleoside triphosphate + H2O <=> 2,5-Diaminopyrimidine nucleoside triphosphate + Formate (R05046, EC 3.5.4.16). Catalysed by GTP cyclohydrolase IA: AZC_0942.
Step 3: 2,5-Diaminopyrimidine nucleoside triphosphate <=> 2,5-Diamino-6-(5'-triphosphoryl-3',4'-trihydroxy-2'-oxopentyl)-amino-4-oxopyrimidine (R05048, EC 3.5.4.16). Catalysed by GTP cyclohydrolase IA: AZC_0942.
Step 4: 2,5-Diamino-6-(5'-triphosphoryl-3',4'-trihydroxy-2'-oxopentyl)-amino-4-oxopyrimidine => 7,8-Dihydroneopterin 3'-triphosphate. 7,8-Dihydroneopterin 3'-triphosphate + H2O <=> 2,5-Diamino-6-(5'-triphosphoryl-3',4'-trihydroxy-2'-oxopentyl)-amino-4-oxopyrimidine (R04639, EC 3.5.4.16). Catalysed by GTP cyclohydrolase IA: AZC_0942.
Step 5: 7,8-Dihydroneopterin 3'-triphosphate => Dihydroneopterin phosphate. Reaction R04638. No gene is listed for this step.
Step 6: Dihydroneopterin phosphate => 7,8-Dihydroneopterin. Reaction R04621. No gene is listed for this step.
Alternative to steps 5-6: 7,8-Dihydroneopterin 3'-triphosphate => 7,8-Dihydroneopterin. 7,8-Dihydroneopterin 3'-triphosphate + 3 H2O <=> 7,8-Dihydroneopterin + 3 Orthophosphate (R04620, EC 3.1.3.1). Catalysed by alkaline phosphatase: AZC_2985.
Step 7: 7,8-Dihydroneopterin => 6-(Hydroxymethyl)-7,8-dihydropterin. 7,8-Dihydroneopterin <=> Glycolaldehyde + 6-(Hydroxymethyl)-7,8-dihydropterin (R03504, EC 4.1.2.25). Catalysed by 7,8-dihydroneopterin aldolase/epimerase/oxygenase: AZC_1812.
Step 8: 6-(Hydroxymethyl)-7,8-dihydropterin => 6-Hydroxymethyl-7,8-dihydropterin diphosphate. ATP + 6-(Hydroxymethyl)-7,8-dihydropterin <=> AMP + 6-Hydroxymethyl-7,8-dihydropterin diphosphate (R03503, EC 2.7.6.3). Catalysed by 2-amino-4-hydroxy-6-hydroxymethyldihydropteridine diphosphokinase: AZC_1217.
Step 9: From the product of step 7: 6-(Hydroxymethyl)-7,8-dihydropterin => Dihydropteroate. 6-(Hydroxymethyl)-7,8-dihydropterin + 4-Aminobenzoate <=> Dihydropteroate + H2O (R03066, EC 2.5.1.15). Catalysed by dihydropteroate synthase: AZC_1218.
Step 10: From the product of step 8: 6-Hydroxymethyl-7,8-dihydropterin diphosphate => Dihydropteroate. 6-Hydroxymethyl-7,8-dihydropterin diphosphate + 4-Aminobenzoate <=> Diphosphate + Dihydropteroate (R03067, EC 2.5.1.15). Catalysed by dihydropteroate synthase: AZC_1218.
Step 11: Dihydropteroate => Dihydrofolate. ATP + Dihydropteroate + L-Glutamate <=> ADP + Orthophosphate + Dihydrofolate (R02237, EC 6.3.2.12, 6.3.2.17). Catalysed by dihydrofolate synthase / folylpolyglutamate synthase: AZC_1025.
Step 12: Dihydrofolate <=> Tetrahydrofolate. Tetrahydrofolate + NAD+ <=> Dihydrofolate + NADH + H+ (R00936, EC 1.5.1.3). Catalysed by dihydrofolate reductase: AZC_4483. Alternatively: Tetrahydrofolate + NADP+ <=> Dihydrofolate + NADPH + H+ (R00939, EC 1.5.1.3). Catalysed by dihydrofolate reductase: AZC_4483.

PreQ1 biosynthesis, GTP => 7-Aminomethyl-7-deazaguanine (module M00988, complete in this genome):
Step 1: GTP => Formamidopyrimidine nucleoside triphosphate. Reaction R00428 (AZC_0942), as in step 1 of module M00126.
Step 2: Formamidopyrimidine nucleoside triphosphate => 2,5-Diaminopyrimidine nucleoside triphosphate. Reaction R05046 (AZC_0942), as in step 2 of module M00126.
Step 3: 2,5-Diaminopyrimidine nucleoside triphosphate => 2,5-Diamino-6-(5'-triphosphoryl-3',4'-trihydroxy-2'-oxopentyl)-amino-4-oxopyrimidine. Reaction R05048 (AZC_0942), as in step 3 of module M00126.
Step 4: 2,5-Diamino-6-(5'-triphosphoryl-3',4'-trihydroxy-2'-oxopentyl)-amino-4-oxopyrimidine => 7,8-Dihydroneopterin 3'-triphosphate. Reaction R04639 (AZC_0942), as in step 4 of module M00126.
Step 5: 7,8-Dihydroneopterin 3'-triphosphate => 6-Carboxy-5,6,7,8-tetrahydropterin. 7,8-Dihydroneopterin 3'-triphosphate + H2O <=> 6-Carboxy-5,6,7,8-tetrahydropterin + Acetaldehyde + Triphosphate (R09959, EC 4.1.2.50). Catalysed by 6-pyruvoyltetrahydropterin/6-carboxytetrahydropterin synthase: AZC_1071.
Step 6: 6-Carboxy-5,6,7,8-tetrahydropterin => 7-Carboxy-7-carbaguanine. 6-Carboxy-5,6,7,8-tetrahydropterin <=> 7-Carboxy-7-carbaguanine + Ammonia (R10002, EC 4.3.99.3). Catalysed by 7-carboxy-7-deazaguanine synthase: AZC_1072.
Step 7: 7-Carboxy-7-carbaguanine => 7-Cyano-7-carbaguanine. 2 ATP + Ammonia + 7-Carboxy-7-carbaguanine <=> 2 AMP + 2 Diphosphate + 7-Cyano-7-carbaguanine (R09978, EC 6.3.4.20). Catalysed by 7-cyano-7-deazaguanine synthase: exsB (AZC_3675).
Step 8: 7-Cyano-7-carbaguanine => 7-Aminomethyl-7-carbaguanine. 7-Aminomethyl-7-carbaguanine + 2 NADP+ <=> 7-Cyano-7-carbaguanine + 2 NADPH + 2 H+ (R07605, EC 1.7.1.13). Catalysed by 7-cyano-7-deazaguanine reductase: AZC_3062.

Molybdenum cofactor biosynthesis, GTP => molybdenum cofactor (module M00880, complete in this genome):
Step 1: GTP => (8S)-3',8-Cyclo-7,8-dihydroguanosine 5'-triphosphate. GTP + S-Adenosyl-L-methionine + Reduced acceptor <=> (8S)-3',8-Cyclo-7,8-dihydroguanosine 5'-triphosphate + 5'-Deoxyadenosine + L-Methionine + Acceptor (R09394, EC 4.1.99.22). Catalysed by GTP 3',8-cyclase: AZC_0899, AZC_1430.
Step 2: (8S)-3',8-Cyclo-7,8-dihydroguanosine 5'-triphosphate => Precursor Z. (8S)-3',8-Cyclo-7,8-dihydroguanosine 5'-triphosphate + H2O <=> Precursor Z + Diphosphate (R11372, EC 4.6.1.17). Catalysed by cyclic pyranopterin monophosphate synthase: moaC (AZC_2203).
Step 3: Precursor Z => Molybdopterin. Precursor Z + 2 Thiocarboxy-[sulfur-carrier protein] <=> Molybdopterin + 2 Sulfur-carrier protein (R09395, EC 2.8.1.12). Catalysed by molybdopterin synthase catalytic subunit: AZC_3969.
Step 4: Molybdopterin => Adenylated molybdopterin. ATP + Molybdopterin <=> Diphosphate + Adenylated molybdopterin (R09726, EC 2.7.7.75). Catalysed by molybdopterin adenylyltransferase: AZC_2400; molybdopterin adenylyltransferase: AZC_1431.
Step 5: Adenylated molybdopterin => Molybdoenzyme molybdenum cofactor. Adenylated molybdopterin + Molybdate <=> Molybdoenzyme molybdenum cofactor + AMP + H2O (R09735, EC 2.10.1.1). Catalysed by molybdopterin molybdotransferase: AZC_2202.

Further reactions:
GTP => 2,5-Diamino-6-(5-phospho-D-ribosylamino)pyrimidin-4(3H)-one. GTP + 4 H2O <=> Formate + 2,5-Diamino-6-(5-phospho-D-ribosylamino)pyrimidin-4(3H)-one + 2 Orthophosphate (R00425, EC 3.5.4.25). Catalysed by GTP cyclohydrolase II: AZC_4172; 3,4-dihydroxy 2-butanone 4-phosphate synthase / GTP cyclohydrolase II: AZC_3102.
7,8-Dihydroneopterin 3'-triphosphate => 6-Pyruvoyltetrahydropterin. 7,8-Dihydroneopterin 3'-triphosphate <=> 6-Pyruvoyltetrahydropterin + Triphosphate (R04286, EC 4.2.3.12). Catalysed by 6-pyruvoyltetrahydropterin/6-carboxytetrahydropterin synthase: AZC_1071.
7,8-Dihydroneopterin => 7,8-Dihydroxanthopterin. 7,8-Dihydroneopterin + Oxygen <=> 7,8-Dihydroxanthopterin + Formate + Glycolaldehyde (R11037, EC 1.13.11.81). Catalysed by 7,8-dihydroneopterin aldolase/epimerase/oxygenase: AZC_1812.
7,8-Dihydroneopterin <=> 7,8-Dihydromonapterin (R11073, EC 5.1.99.8). Catalysed by 7,8-dihydroneopterin aldolase/epimerase/oxygenase: AZC_1812.
Dihydrofolate <=> Folate. Dihydrofolate + NAD+ <=> Folate + NADH + H+ (R02235, EC 1.5.1.3). Catalysed by dihydrofolate reductase: AZC_4483.
Folate => Tetrahydrofolate. Tetrahydrofolate + 2 NAD+ <=> Folate + 2 NADH + 2 H+ (R00937, EC 1.5.1.3). Catalysed by dihydrofolate reductase: AZC_4483.
Tetrahydrofolate <=> THF-L-glutamate. ATP + Tetrahydrofolate + L-Glutamate <=> ADP + Orthophosphate + THF-L-glutamate (R00942, EC 6.3.2.17). Catalysed by dihydrofolate synthase / folylpolyglutamate synthase: AZC_1025.
Folate => Tetrahydrofolate. Tetrahydrofolate + 2 NADP+ <=> Folate + 2 NADPH + 2 H+ (R00940, EC 1.5.1.3). Catalysed by dihydrofolate reductase: AZC_4483.
Dihydrofolate <=> Folate. Dihydrofolate + NADP+ <=> Folate + NADPH + H+ (R02236, EC 1.5.1.3). Catalysed by dihydrofolate reductase: AZC_4483.
7,8-Dihydrobiopterin => Tetrahydrobiopterin. Tetrahydrobiopterin + NADP+ <=> 7,8-Dihydrobiopterin + NADPH + H+ (R11765, EC 1.5.1.3). Catalysed by dihydrofolate reductase: AZC_4483.
Molybdoenzyme molybdenum cofactor => Guanylyl molybdenum cofactor. Molybdoenzyme molybdenum cofactor + GTP <=> Guanylyl molybdenum cofactor + Diphosphate (R11581, EC 2.7.7.77). Catalysed by molybdenum cofactor guanylyltransferase: AZC_1711.
Molybdoenzyme molybdenum cofactor => Cytidylyl molybdenum cofactor. Molybdoenzyme molybdenum cofactor + CTP <=> Cytidylyl molybdenum cofactor + Diphosphate (R11582, EC 2.7.7.76). Catalysed by molybdenum cofactor cytidylyltransferase: AZC_2931.
Chorismate => 4-Amino-4-deoxychorismate. Chorismate + L-Glutamine <=> 4-Amino-4-deoxychorismate + L-Glutamate (R01716, EC 2.6.1.85). Catalysed by para-aminobenzoate synthetase component I: AZC_1598.
THF-polyglutamate <=> THF-polyglutamate. ATP + THF-polyglutamate(n) + L-Glutamate <=> ADP + Orthophosphate + THF-polyglutamate(n+1) (R04241, EC 6.3.2.17). Catalysed by dihydrofolate synthase / folylpolyglutamate synthase: AZC_1025.

Modules complete in this genome:
Tetrahydrofolate biosynthesis, GTP => THF (M00126)
Molybdenum cofactor biosynthesis, GTP => molybdenum cofactor (M00880)
PreQ1 biosynthesis, GTP => 7-Aminomethyl-7-deazaguanine (M00988)
